Pyruvate metabolism - Fervidobacterium nodosum
KEGG pathway fno00620
Organism: Fervidobacterium nodosum (Prokaryotes > Bacteria > Thermotogota > Fervidobacterium)
Genes are placed on KEGG's reference pathway by orthology. The organism may not use every step.
Class: Metabolism > Carbohydrate metabolism

Phosphate acetyltransferase-acetate kinase pathway, acetyl-CoA => acetate (module M00579, complete in this genome):
Step 1: Acetyl-CoA <=> Acetyl phosphate. Acetyl-CoA + Orthophosphate <=> CoA + Acetyl phosphate (R00230, EC 2.3.1.8). Catalysed by putative phosphotransacetylase: Fnod_1199.
Step 2: Acetyl phosphate <=> Acetate. ATP + Acetate <=> ADP + Acetyl phosphate (R00315, EC 2.7.2.1). Catalysed by acetate kinase: Fnod_0760.

Further reactions:
* Pyruvate <=> Acetyl-CoA. 2 Reduced ferredoxin + Acetyl-CoA + CO2 + 2 H+ <=> 2 Oxidized ferredoxin + Pyruvate + CoA (R01196, EC 1.2.7.1, 1.2.7.11). Catalysed by pyruvate ferredoxin oxidoreductase alpha subunit: Fnod_0864; pyruvate ferredoxin oxidoreductase beta subunit: Fnod_0863; pyruvate ferredoxin oxidoreductase delta subunit: Fnod_0865; pyruvate ferredoxin oxidoreductase gamma subunit: Fnod_0866; 2-oxoglutarate/2-oxoacid ferredoxin oxidoreductase subunit alpha: Fnod_0111, Fnod_1312, Fnod_0055; 2-oxoglutarate/2-oxoacid ferredoxin oxidoreductase subunit beta: Fnod_0043, Fnod_0112, Fnod_0056.
* Enzyme N6-(dihydrolipoyl)lysine <=> Enzyme N6-(lipoyl)lysine. Enzyme N6-(dihydrolipoyl)lysine + NAD+ <=> Enzyme N6-(lipoyl)lysine + NADH + H+ (R07618, EC 1.8.1.4). Catalysed by dihydrolipoyl dehydrogenase: Fnod_0230.
* Pyruvate <=> Phosphoenolpyruvate. ATP + Pyruvate + Orthophosphate <=> AMP + Phosphoenolpyruvate + Diphosphate (R00206, EC 2.7.9.1). Catalysed by pyruvate, orthophosphate dikinase: Fnod_0607.
* Acetyl phosphate => Acetate. Acetyl phosphate + H2O <=> Acetate + Orthophosphate (R00317, EC 3.6.1.7). Catalysed by acylphosphatase: Fnod_1283.
* Acetyl-CoA => Acetoacetyl-CoA. 2 Acetyl-CoA <=> CoA + Acetoacetyl-CoA (R00238, EC 2.3.1.9). Catalysed by acetyl-CoA C-acetyltransferase: Fnod_0314.
* (S)-Malate <=> Pyruvate. (S)-Malate + NAD+ <=> Pyruvate + CO2 + NADH + H+ (R00214, EC 1.1.1.38). Catalysed by malate dehydrogenase (oxaloacetate-decarboxylating): Fnod_0471.
* Oxaloacetate <=> Phosphoenolpyruvate. ATP + Oxaloacetate <=> ADP + Phosphoenolpyruvate + CO2 (R00341, EC 4.1.1.49). Catalysed by phosphoenolpyruvate carboxykinase (ATP): Fnod_1444.
* Oxaloacetate => Pyruvate. Oxaloacetate + 2 Sodium cation <=> Pyruvate + CO2 + 2 Sodium cation (R12212, EC 7.2.4.2). Catalysed by oxaloacetate decarboxylase (Na+ extruding) subunit alpha: Fnod_1755; carboxybiotin decarboxylase: Fnod_1275, Fnod_1310.
* (S)-Malate <=> Fumarate. (S)-Malate <=> Fumarate + H2O (R01082, EC 4.2.1.2). Catalysed by fumarate hydratase subunit alpha: Fnod_0521; fumarate hydratase subunit beta: Fnod_0520.
* (S)-Lactate <=> Pyruvate. (S)-Lactate + NAD+ <=> Pyruvate + NADH + H+ (R00703, EC 1.1.1.27). Catalysed by L-lactate dehydrogenase: Fnod_1175.
* (R)-S-Lactoylglutathione => (R)-Lactate. (R)-S-Lactoylglutathione + H2O <=> Glutathione + (R)-Lactate (R01736, EC 3.1.2.6). Catalysed by hydroxyacylglutathione hydrolase: Fnod_0179.

Compounds on the reference map, across all species:
Pyruvate; Acetyl-CoA; Acetate; Oxaloacetate; Succinate; Formate; Thiamin diphosphate; Phosphoenolpyruvate; Malonyl-CoA; Acetaldehyde; Fumarate; (S)-Malate; (S)-Lactate; Acetyl phosphate; (R)-Lactate; Acetoacetyl-CoA; (S)-Lactaldehyde; Ethanol; Methylglyoxal; (R)-Lactaldehyde; (R)-2-Hydroxybutane-1,2,4-tricarboxylate; (R)-2-Ethylmalate; alpha-Isopropylmalate; Acetylenedicarboxylate; (R)-S-Lactoylglutathione; 2-Hydroxyethylenedicarboxylate; 2-(alpha-Hydroxyethyl)thiamine diphosphate; Acetyl adenylate; 2-Propylmalate; Enzyme N6-(lipoyl)lysine; Enzyme N6-(dihydrolipoyl)lysine; [Dihydrolipoyllysine-residue acetyltransferase] S-acetyldihydrolipoyllysine

Modules complete in this genome:
* Phosphate acetyltransferase-acetate kinase pathway, acetyl-CoA => acetate (M00579)
* Pyruvate oxidation, pyruvate => acetyl-CoA (M00307)

Related pathways:
* Glycolysis / Gluconeogenesis; Citrate cycle (TCA cycle); Fatty acid biosynthesis; Alanine, aspartate and glutamate metabolism; Glycine, serine and threonine metabolism; Valine, leucine and isoleucine biosynthesis; Lysine biosynthesis; Glyoxylate and dicarboxylate metabolism; Propanoate metabolism; Butanoate metabolism; Nicotinate and nicotinamide metabolism
